EMBL GEMs Lactobacillus mixtipabuli IWT30: Amino acids and related molecules
Organism: Lactobacillus mixtipabuli IWT30
14 reactions and 13 genes.
The model file names no subsystems; reactions are grouped by the subsystem or pathway that their identifiers have in BiGG, VMH, KEGG or MetaCyc, so a group may be only a fragment of its pathway.

1. Acetylornithine deacetylase (ACODA_1), EC 3.5.1.14, 3.5.1.16
   N2-Acetyl-L-ornithine + H2O => Acetate + L Ornithine  (cytosol)
   Genes: WP_089108375.1

2. N6 acetyl LL 2 6 diaminoheptanedioate amidohydrolase (ADPDA)
   H2O + N6 Acetyl LL 2 6 diaminopimelate <=> LL-2,6-Diaminoheptanedioate + Acetate  (cytosol)
   Genes: WP_089108797.1

3. Ornithine transacetylase (ORNTAC_1), EC 2.3.1.35
   N2-Acetyl-L-ornithine + L-Glutamate <=> N-Acetyl-L-glutamate + L Ornithine  (cytosol)
   Genes: WP_089108613.1

4. Tetrahydrodipicolinate acetyltransferase (APATi), EC 2.3.1.-, 2.3.1.89
   Acetyl-CoA + H2O + 2,3,4,5-Tetrahydrodipicolinate => Coenzyme A + N Acetyl L 2 amino 6 oxopimelate  (cytosol)
   Genes: WP_089108798.1

5. Acetyl L L diaminopimelate aminotransferase (APTA1i)
   L-Glutamate + N Acetyl L 2 amino 6 oxopimelate => 2-Oxoglutarate + N6 Acetyl LL 2 6 diaminopimelate  (cytosol)
   Genes: WP_089108819.1

6. Imidazole glycerol 3 phosphate synthase (IG3PS_1), EC 2.4.2.-, 4.1.3.-, 4.3.2.
   L-Glutamine + 5-[(5-phospho-1-deoxyribulos-1-ylamino)methylideneamino]-1-(5-phosphoribosyl)imidazole-4-carboxamide => 5-Amino-1-(5-Phospho-D-ribosyl)imidazole-4-carboxamide + D-erythro-1-(Imidazol-4-yl)glycerol 3-phosphate + L-Glutamate + 2 H+  (cytosol)
   Genes: WP_089108835.1

7. Imidazoleglycerol phosphate dehydratase (IGPDH_1), EC 4.2.1.19
   D-erythro-1-(Imidazol-4-yl)glycerol 3-phosphate + H+ => H2O + 3-(Imidazol-4-yl)-2-oxopropyl phosphate  (cytosol)
   Genes: WP_089108838.1

8. Histidinol phosphate transaminase (HSTPTr), EC 2.6.1.9
   L-Glutamate + 3-(Imidazol-4-yl)-2-oxopropyl phosphate => 2-Oxoglutarate + H+ + L-Histidinol phosphate  (cytosol)
   Genes: WP_089108833.1 or WP_089108837.1

9. Phosphoribosyl AMP cyclohydrolase (PRAMPC_1), EC 3.5.4.19
   H+ + H2O + 1-(5-Phosphoribosyl)-AMP => 1-(5-Phosphoribosyl)-5-[(5-phosphoribosylamino)methylideneamino]imidazole-4-carboxamide  (cytosol)
   Genes: WP_089108906.1

10. 2 keto 4 methylthiobutyrate transamination (UNK5)
   L-Aspartate + 2-keto-4-methylthiobutyrate => L-Methionine + Oxaloacetate  (cytosol)
   Genes: WP_089108605.1

11. L methionine R oxide  H2O2 (METSR_R2)
   Hydrogen peroxide + L-Methionine => H2O + L methionine R oxide  (cytosol)
   Genes: WP_089109408.1

12. L methionine R oxide reductase  trdrd (METSR_R1)
   Reduced thioredoxin + L methionine R oxide => H2O + L-Methionine + Oxidized thioredoxin  (cytosol)
   Genes: WP_089109408.1

13. L methionine S oxide reductase  H2O2 (METSR_S2)
   Hydrogen peroxide + L-Methionine => H2O + L Methionine S oxide  (cytosol)
   Genes: WP_089109338.1

14. L methionine S oxide reductase  trdrd (METSR_S1), EC 1.8.4.13, 1.8.4.14
   Reduced thioredoxin + L Methionine S oxide => H2O + L-Methionine + Oxidized thioredoxin  (cytosol)
   Genes: WP_089109338.1